ADP-L-glycero-beta-D-manno-heptose biosynthesis in Pseudomonas cremoricolorata

Class: Nucleotide-sugar biosynthesis. Proteins placed by automatic annotation (unreviewed entries).

Sub-pathway: ADP-L-glycero-beta-D-manno-heptose from D-glycero-beta-D-manno-heptose 7-phosphate
Step 3 of 4: D-glycero-beta-D-manno-heptose 1-phosphate adenylyltransferase (EC 2.7.7.70); D-glycero-beta-D-manno-heptose-7-phosphate kinase (EC 2.7.1.167). Genes: hldE (LK03_03375, A0A089Y916)
  D-glycero-beta-D-manno-heptose 1-phosphate + ATP + H(+) = ADP-D-glycero-beta-D-manno-heptose + diphosphate [RHEA:27465]
  D-glycero-beta-D-manno-heptose 7-phosphate + ATP = D-glycero-beta-D-manno-heptose 1,7-bisphosphate + ADP + H(+) [RHEA:27473]
